Path2Models BMID000000141690: Tyrosine metabolism
Organism: Photorhabdus luminescens subsp. laumondii (strain TT01)
17 reactions and 19 genes.
The model assigns no subsystems; reactions are grouped by the KEGG pathway of their KEGG reaction, so a group may be only a fragment of its pathway. Arrows are two-way because the pipeline did not curate directions.

- 2 H(+) + succinate(2-) + NADPH <=> 4-oxobutanoate + H2O + NADP(+) in the intracellular. Succinate-semialdehyde:NADP+ oxidoreductase (EC 1.2.1.16, 1.2.1.79), encoded by plu0984.
- H(+) + H(+) + (3E)-5-oxopent-3-ene-1,2,5-tricarboxylate + NADPH <=> 5-Carboxymethyl-2-hydroxymuconic semialdehyde + H2O + NADP(+) in the intracellular. 5-carboxymethyl-2-hydroxymuconic-semialdehyde:NADP+ oxidoreductase (EC 1.1.1.312, 1.2.1.45), encoded by plu0988.
- H(+) + 5-Carboxymethyl-2-hydroxymuconic semialdehyde <=> dioxygen + (3,4-dihydroxyphenyl)acetate in the intracellular. 3,4-Dihydroxyphenylacetate:oxygen 2,3-oxidoreductase (decyclizing) (EC 1.13.11.15), encoded by plu0987.
- H2O + (3,4-dihydroxyphenyl)acetate + NAD(+) <=> H(+) + NADH(2-) + dioxygen + 4-hydroxyphenylacetate in the intracellular. 4-hydroxyphenylacetate,NADH:oxygen oxidoreductase (3-hydroxylating) (EC 1.14.14.9), encoded by plu0246 or plu0974 or plu0975 or plu4027 or plu4258.
- 2 H(+) + NADH(2-) + succinate(2-) <=> 4-oxobutanoate + H2O + NAD(+) in the intracellular. Succinate-semialdehyde:NAD+ oxidoreductase (EC 1.2.1.16, 1.2.1.24), encoded by plu0984.
- 3,4-dihydroxyphenylethyleneglycol + NAD(+) <=> H(+) + NADH(2-) + 3,4-dihydroxymandelaldehyde in the intracellular. 3,4-dihydroxyphenylethyleneglycol:NAD+ oxidoreductase (EC 1.1.1.1), encoded by plu1563 or plu2496 or plu4332.
- H2O + (3,4-dihydroxyphenyl)acetate + NAD(+) <=> H(+) + NADH(2-) + 3-hydroxyphenylacetate + dioxygen in the intracellular. 3-Hydroxyphenylacetate,NADH:oxygen oxidoreductase (3-hydroxylating) (EC 1.14.14.9), encoded by plu0246 or plu0974 or plu0975 or plu4027 or plu4258.
- 2 H(+) + NADH(2-) + (3E)-5-oxopent-3-ene-1,2,5-tricarboxylate <=> 5-Carboxymethyl-2-hydroxymuconic semialdehyde + H2O + NAD(+) in the intracellular. 5-carboxymethyl-2-hydroxymuconic-semialdehyde:NAD+ oxidoreductase (EC 1.1.1.312, 1.2.1.45, 1.2.1.60), encoded by plu0988.
- H(+) + H2O + dioxygen + L-tyrosine zwitterion <=> H(+) + NH4(+) + 3-(4-hydroxyphenyl)pyruvate + hydrogen peroxide in the intracellular. L-Tyrosine:oxygen oxidoreductase (deaminating) (EC 1.4.3.2), encoded by plu1443 or plu1750 or plu4357.
- 2-oxoglutarate + L-tyrosine zwitterion <=> 3-(4-hydroxyphenyl)pyruvate + L-glutamate in the intracellular. L-tyrosine:2-oxoglutarate aminotransferase (EC 2.6.1.1, 2.6.1.5, 2.6.1.57, 2.6.1.9), encoded by plu1750 or plu1443 or plu4357.
- pyruvate + L-tyrosine zwitterion <=> 3-(4-hydroxyphenyl)pyruvate + L-alanine zwitterion in the intracellular. L-tyrosine:pyruvate aminotransferase (EC 2.6.1.58), encoded by plu1443 or plu1750 or plu4357.
- 4-oxobutanoate + pyruvate <=> 4-hydroxy-2-ketopimelate in the intracellular. 4-hydroxy-2-oxo-heptandioate succinate semialdehyde-lyase (pyruvate-forming) (EC 4.1.2.-, 4.1.2.n4), encoded by plu0982.
- 2-oxohept-3-enedioate + H2O <=> 4-hydroxy-2-ketopimelate in the intracellular. R04895 (EC 4.2.1.-), encoded by plu0983.
- H2O + 2-Oxohept-3-enedioate <=> 4-hydroxy-2-ketopimelate in the intracellular. R04131 (EC 4.2.1.-), encoded by plu0983.
- (3E)-5-oxopent-3-ene-1,2,5-tricarboxylate <=> 5-Carboxy-2-oxohept-3-enedioate in the intracellular. 5-Carboxymethyl-2-hydroxymuconate delta2,delta4-2-oxo,delta3-isomerase (EC 5.3.3.10), encoded by plu0986.
- H(+) + 5-Carboxy-2-oxohept-3-enedioate <=> CO(2) + 2-oxohept-3-enedioate in the intracellular. 5-oxopent-3-ene-1,2,5-tricarboxylate carboxy-lyase (EC 4.1.1.68), encoded by plu0989 or plu0990.
- 2-oxohept-3-enedioate <=> 2-Oxohept-3-enedioate in the intracellular. R04134 (EC 5.3.3.-), encoded by plu0989 or plu0990.

Genes: plu0984, plu1563, plu2496, plu4332, plu0987, plu0246, plu0974, plu0975, plu4027, plu4258, plu1750, plu1443, plu4357, plu0986, plu0989, plu0990, plu0983, plu0982, plu0988